1,4-dihydroxy-2-naphthoate biosynthesis in Aeromonas hydrophila subsp. hydrophila ATCC 7966

Class: Quinol/quinone metabolism. Proteins placed by automatic annotation (unreviewed entries).

Sub-pathway: 1,4-dihydroxy-2-naphthoate from chorismate
Step 1 of 7: isochorismate synthase (EC 5.4.4.2). Genes: menF (AHA_0532, A0KFN9)
  chorismate = isochorismate [RHEA:18985]
Step 3 of 7: 2-succinyl-6-hydroxy-2,4-cyclohexadiene-1-carboxylate synthase (EC 4.2.99.20). Genes: menH (AHA_0530, A0KFN7)
  5-enolpyruvoyl-6-hydroxy-2-succinyl-cyclohex-3-ene-1-carboxylate = (1R,6R)-6-hydroxy-2-succinyl-cyclohexa-2,4-diene-1-carboxylate + pyruvate [RHEA:25597]
Step 4 of 7: o-succinylbenzoate synthase (EC 4.2.1.113). Genes: menC (AHA_0528, A0KFN5)
  (1R,6R)-6-hydroxy-2-succinyl-cyclohexa-2,4-diene-1-carboxylate = 2-succinylbenzoate + H2O [RHEA:10196]
Step 6 of 7: 1,4-dihydroxy-2-naphthoyl-CoA synthase (EC 4.1.3.36). Genes: menB (AHA_0529, A0KFN6)
  2-succinylbenzoyl-CoA + H(+) = 1,4-dihydroxy-2-naphthoyl-CoA + H2O [RHEA:26562]
